Taurine and hypotaurine metabolism in Rickettsia rickettsii (strain Sheila Smith)
Subsystem of Path2Models BMID000000140798, a genome-scale metabolic model of Rickettsia rickettsii (strain Sheila Smith). It holds 1 reaction and 2 genes.
The model assigns no subsystems; reactions are grouped by the KEGG pathway of their KEGG reaction, so a group may be only a fragment of its pathway. Arrows are two-way because the pipeline did not curate directions.

- H2O + NAD(+) + L-glutamate <-> H(+) + NADH(2-) + NH4(+) + 2-oxoglutarate in the intracellular. L-glutamate:NAD+ oxidoreductase (deaminating) (EC 1.4.1.2, 1.4.1.3, 1.4.1.4), encoded by A1G_RS05720 [A1G_06460] or A1G_RS00620 [A1G_00710].